Organism: Spirodela polyrhiza
Source: MapMan bin assignment (MapMan store resource 545)

Genes assigned to this bin (1):
- spipo8g0047300

MapMan bin: Amino acid metabolism > aspartate group amino acid biosynthesis > aspartate-derived amino acids > isoleucine > ketol-acid reductoisomerase
Identifier: 4.2.2.8.4
Parent bin: Amino acid metabolism > aspartate group amino acid biosynthesis > aspartate-derived amino acids > isoleucine
